UMP biosynthesis via salvage pathway in Streptococcus pyogenes serotype M1

Class: Pyrimidine metabolism. Proteins placed by automatic annotation (unreviewed entries).

Sub-pathway: uracil from uridine (phosphorylase route)
Step 1 of 1: uridine phosphorylase (EC 2.4.2.3); pyrimidine-nucleoside phosphorylase (EC 2.4.2.2). Genes: udp (SPy_1869, Q99Y49)
  uridine + phosphate = alpha-D-ribose 1-phosphate + uracil [RHEA:24388]
